A KEGG organism pathway
Organism: Nereida sp. NH-UV-3 (Prokaryotes > Bacteria > Alphaproteobacteria > Nereida)
Projected from a reference pathway through KEGG orthologs, so not all of it need apply to this organism.
Only part of this genome's gene assignments is listed here.

## Reactions
D-Alanine => D-Alanyl-D-alanine. ATP + 2 D-Alanine <=> ADP + Orthophosphate + D-Alanyl-D-alanine (R01150, EC 6.3.2.4). Catalysed by D-alanine-D-alanine ligase: ddlB (NeNHUV3_06990).

The pathway described above: D-Amino acid metabolism - Nereida sp. NH-UV-3
KEGG pathway ner00470
Class: Metabolism > Metabolism of other amino acids
